Organism: Nonomuraea polychroma. Proteins placed by automatic annotation (unreviewed entries).

Member: phosphoenolpyruvate guanylyltransferase (EC 2.7.7.105). Genes: fbiD (EDD27_6968, A0A438MEQ2)
  phosphoenolpyruvate + GTP + H(+) = enolpyruvoyl-2-diphospho-5'-guanosine + diphosphate [RHEA:30519]

Pathway: coenzyme F420 biosynthesis (cofactor biosynthesis) in Nonomuraea polychroma.
